N(7)-methylguanine-tRNA biosynthesis in Fusobacterium polymorphum

Class: tRNA modification. Proteins placed by automatic annotation (unreviewed entries).

Member: tRNA (guanine(46)-N(7))-methyltransferase (EC 2.1.1.33). Genes: trmB (CBG50_00300, A0A1Z3CE68)
  guanosine(46) in tRNA + S-adenosyl-L-methionine = N(7)-methylguanosine(46) in tRNA + S-adenosyl-L-homocysteine [RHEA:42708]
